AGORA2 Lactobacillus oris PB013 T2 3: Tyrosine metabolism
Organism: Lactobacillus oris PB013 T2 3
6 reactions and 17 genes.
Reactions are grouped by the subsystem they have in other AGORA2 strains.

1. 3, 4-Dihydroxyphenylethyleneglycol:NAD+ Oxidoreductase, EC 1.1.1.1
   3,4-Dihydroxymandelaldehyde + proton + Nicotinamide adenine dinucleotide - reduced <=> 3,4-Dihydroxyphenylethyleneglycol + Nicotinamide adenine dinucleotide  (cytoplasm)
   Genes: WP_003713671.1 or WP_003714668.1 or HMPREF9265_RS03660 or HMPREF9265_RS09930 or HMPREF9265_RS07500 or HMPREF9265_RS04735 or HMPREF9265_RS05590 or WP_003714273.1 or HMPREF9265_RS01700 or HMPREF9265_RS07775 or WP_003713584.1

2. 3-Hydroxy-L-Tyrosine Carboxy-Lyase, EC 4.1.1.28
   L-dopa + proton => Carbon dioxide + Dopamine  (cytoplasm)
   Genes: 908339.3.698.peg

3. 3-Maleylpyruvate cis-trans-isomerase
   Maleylpyruvate <=> 3-Fumarylpyruvate  (cytoplasm)
   Genes: N4599_RS03090

4. ATP:[protein]-L-tyrosine O-phosphotransferase (receptor-type)
   ATP + proton + Protein tyrosine <=> Protein Tyrosine Phosphate + ADP  (cytoplasm)
   Genes: WP_003715516.1

5. L-Tyrosine Carboxy-Lyase, EC 4.1.1.25, 4.1.1.28
   proton + L-tyrosine => Carbon dioxide + Tyramine  (cytoplasm)
   Genes: 908339.3.698.peg

6. Tyrosine Transaminase, EC 2.6.1.1, 2.6.1.5, 2.6.1.57, 2.6.1.9
   2-Oxoglutarate + L-tyrosine <=> 3-(4-hydroxyphenyl)pyruvate + L-glutamate  (cytoplasm)
   Genes: 908339.3.1110_21.peg or 908339.3.243_21.peg or 908339.3.61_21.peg